S-adenosylmethioninamine biosynthesis in Rhodanobacter spathiphylli B39

Class: Amine and polyamine biosynthesis. Proteins placed by automatic annotation (unreviewed entries).

Sub-pathway: S-adenosylmethioninamine from S-adenosyl-L-methionine
Step 1 of 1: adenosylmethionine decarboxylase (EC 4.1.1.50). Genes: speD (UU7_08378, I4W1V0)
  S-adenosyl-L-methionine + H(+) = S-adenosyl 3-(methylsulfanyl)propylamine + CO2 [RHEA:15981]
